One subsystem of AGORA2 Alistipes senegalensis JC50, a genome-scale metabolic model of Alistipes senegalensis JC50, version 2.01: 6 reactions.

- ATP + Cobinamide + H+ <=> Adenosyl cobinamide + triphosphate(5-) in the cytosol. Cobinamide adenyltransferase (EC 2.5.1.17), no gene assigned.
- Adenosyl cobinamide + ATP => Adenosyl cobinamide phosphate + ADP + H+ in the cytosol. Adenosyl cobinamide kinase (EC 2.7.1.156), no gene assigned.
- Adenosyl cobinamide phosphate + GTP + H+ => Adenosine-GDP-cobinamide + Diphosphate in the cytosol. Adenosyl cobinamide phosphate guanyltransferase (EC 2.7.1.156), no gene assigned.
- Adenosine-GDP-cobinamide + N1-(alpha-D-ribosyl)-5,6-dimethylbenzimidazole => Adenosylcobalamin + GMP + H+ in the cytosol. Adenosylcobalamin 5-phosphate synthase (EC 3.1.3.73), no gene assigned.
- 2 S-Adenosyl-L-methionine + Coproporphyrinogen III => 2 CO2 + 2 5-Deoxyadenosine + 2 L-methionine + Protoporphyrinogen IX in the cytosol. Oxygen Independent coproporphyrinogen-III oxidase (EC 1.3.99.22), no gene assigned.
- N1-(5-Phospho-alpha-D-ribosyl)-5,6-dimethylbenzimidazole + H2O => phosphate + N1-(alpha-D-ribosyl)-5,6-dimethylbenzimidazole in the cytosol. alpha-ribazole 5-phosphate phosphatase (EC 3.1.3.-), no gene assigned.

Subsystem: Vitamin B12 metabolism